Target: Mtfmt
Organism: Mus musculus (translated from human by orthology)
Evidence: text mining, prediction, high-throughput screens or automatic expansion of pathway diagrams; not curated as such by hand
Identifier: Q9D799
Protein name: Methionyl-tRNA formyltransferase, mitochondrial

Text-mined or predicted regulation:
1. Transcription factors without a cited paper, each regulates transcription of Mtfmt: Ctcf, E2f4, Hnf4a, Sox2, Tp53, Znf263 [PAZAR, DoRothEA confidence D]; Rad21 [ENCODE-proximal]